AGORA2 Ruminococcus bicirculans 80 3: Citric acid cycle
Organism: Ruminococcus bicirculans 80 3
6 reactions and 5 genes.

1. aconitase (half-reaction A, Citrate hydro-lyase) (ACONTa), EC 4.2.1.3
   Citrate ⇌ cis-Aconitate + H2O  (cytosol)
   Genes: unknown gene and 1160721.6.peg.1303
   MetaNetX MNXR443

2. aconitase (half-reaction B, Isocitrate hydro-lyase) (ACONTb), EC 4.2.1.3
   cis-Aconitate + H2O ⇌ Isocitrate  (cytosol)
   Genes: unknown gene and 1160721.6.peg.1303
   MetaNetX MNXR30609

3. fumarate reductase (FRD7), EC 1.3.99.1
   Fumarate + Ubiquinol-8 → Ubiquinone-8 + Succinate  (cytosol)

4. Fumarase (FUM), EC 4.2.1.2
   Fumarate + H2O ⇌ L-malate  (cytosol)
   Genes: 1160721.6.peg.100 or 1160721.6.peg.301
   Rhea 12463; KEGG R01082; MetaNetX MNXR99705

5. Oxaloacetate synthase, reversible (OAASr), EC 2.3.3.1, 2.3.3.3, 4.1.3.7
   Citrate + CoA + H+ ⇌ Acetyl-CoA + H2O + Oxaloacetate  (cytosol)
   Genes: 1160721.6.peg.2070
   MetaNetX MNXR1298

6. phosphoenolpyruvate carboxykinase (PPCKr), EC 4.1.1.49
   ATP + Oxaloacetate ⇌ ADP + CO2 + Phosphoenolpyruvate  (cytosol)
   Genes: 1160721.6.peg.2413
   MetaNetX MNXR4383